Organism: Corynebacterium humireducens NBRC 106098 = DSM 45392. Proteins placed by automatic annotation (unreviewed entries).

Sub-pathway: 4-methyl-5-(2-phosphoethyl)-thiazole from 5-(2-hydroxyethyl)-4-methylthiazole
Step 1 of 1: hydroxyethylthiazole kinase (EC 2.7.1.50). Genes: thiM (B842_06555, A0A0B5D2M6)
  5-(2-hydroxyethyl)-4-methylthiazole + ATP = 4-methyl-5-(2-phosphooxyethyl)-thiazole + ADP + H(+) [RHEA:24212]

Sub-pathway: thiamine phosphate from 4-amino-2-methyl-5-diphosphomethylpyrimidine and 4-methyl-5-(2-phosphoethyl)-thiazole
Step 1 of 1: thiamine phosphate synthase (EC 2.5.1.3). Genes: thiE (B842_08255, A0A0B5D3H4)
  2-[(2R,5Z)-2-carboxy-4-methylthiazol-5(2H)-ylidene]ethyl phosphate + 4-amino-2-methyl-5-(diphosphooxymethyl)pyrimidine + 2 H(+) = thiamine phosphate + CO2 + diphosphate [RHEA:47844]
  4-methyl-5-(2-phosphooxyethyl)-thiazole + 4-amino-2-methyl-5-(diphosphooxymethyl)pyrimidine + H(+) = thiamine phosphate + diphosphate [RHEA:22328]
  2-(2-carboxy-4-methylthiazol-5-yl)ethyl phosphate + 4-amino-2-methyl-5-(diphosphooxymethyl)pyrimidine + 2 H(+) = thiamine phosphate + CO2 + diphosphate [RHEA:47848]
Step 1 of 1: thiamine phosphate synthase (EC 2.5.1.3); hydroxymethylpyrimidine kinase (EC 2.7.1.49); phosphooxymethylpyrimidine kinase (EC 2.7.4.7). Genes: B842_06550 (A0A0B5DBM4)
  2-[(2R,5Z)-2-carboxy-4-methylthiazol-5(2H)-ylidene]ethyl phosphate + 4-amino-2-methyl-5-(diphosphooxymethyl)pyrimidine + 2 H(+) = thiamine phosphate + CO2 + diphosphate [RHEA:47844]
  2-(2-carboxy-4-methylthiazol-5-yl)ethyl phosphate + 4-amino-2-methyl-5-(diphosphooxymethyl)pyrimidine + 2 H(+) = thiamine phosphate + CO2 + diphosphate [RHEA:47848]
  4-methyl-5-(2-phosphooxyethyl)-thiazole + 4-amino-2-methyl-5-(diphosphooxymethyl)pyrimidine + H(+) = thiamine phosphate + diphosphate [RHEA:22328]
  4-amino-5-hydroxymethyl-2-methylpyrimidine + ATP = 4-amino-2-methyl-5-(phosphooxymethyl)pyrimidine + ADP + H(+) [RHEA:23096]
  4-amino-2-methyl-5-(phosphooxymethyl)pyrimidine + ATP = 4-amino-2-methyl-5-(diphosphooxymethyl)pyrimidine + ADP [RHEA:19893]

Sub-pathway: thiamine diphosphate from thiamine phosphate
Step 1 of 1: thiamine-phosphate kinase (EC 2.7.4.16). Genes: thiL (B842_05895, A0A0B5DA21)
  thiamine phosphate + ATP = thiamine diphosphate + ADP [RHEA:15913]

Not placed at a step:
Member: glycine oxidase (EC 1.4.3.19). Genes: B842_08260 (A0A0B5D3X4)
  glycine + O2 + H2O = glyoxylate + H2O2 + NH4(+) [RHEA:11532]
Member: phosphomethylpyrimidine synthase (EC 4.1.99.17). Genes: thiC (B842_08250, A0A0B5DCJ8)
  5-amino-1-(5-phospho-beta-D-ribosyl)imidazole + S-adenosyl-L-methionine = 4-amino-2-methyl-5-(phosphooxymethyl)pyrimidine + CO + 5'-deoxyadenosine + formate + L-methionine + 3 H(+) [RHEA:24840]
Member: thiazole synthase (EC 2.8.1.10). Genes: thiG (B842_08270, A0A0B5DBJ6)
  [ThiS sulfur-carrier protein]-C-terminal-Gly-aminoethanethioate + 2-iminoacetate + 1-deoxy-D-xylulose 5-phosphate = [ThiS sulfur-carrier protein]-C-terminal Gly-Gly + 2-[(2R,5Z)-2-carboxy-4-methylthiazol-5(2H)-ylidene]ethyl phosphate + 2 H2O + H(+) [RHEA:26297]

Pathway: thiamine diphosphate biosynthesis (cofactor biosynthesis) in Corynebacterium humireducens NBRC 106098 = DSM 45392.
